Lelliottia_amnigena_S34_bc34__testmultiplegenomes_RAST_fbamodel_SEED_model (TheMEMOLab/SalmonMicrobialGenomeAtlas_SMGA): Glycerolipid metabolism
Organism: Lelliottia amnigena
4 reactions and 10 genes.
The model file names no subsystems; reactions are grouped by the subsystem or pathway that their identifiers have in BiGG, VMH, KEGG or MetaCyc, so a group may be only a fragment of its pathway.

1. glycerol NAD plus 2 oxidoreductase, EC 1.1.1.6
   NAD + Glycerol <-> NADH + H+ + Glycerone  (cytosol_0)
   Genes: Lelliottia_amnigena_S34_bc34__testmultiplegenomes.RAST.CDS.4667

2. ATP:glycerone phosphotransferase, EC 2.7.1.29
   ATP + Glycerone -> ADP + H+ + Glycerone-phosphate  (cytosol_0)
   Genes: Lelliottia_amnigena_S34_bc34__testmultiplegenomes.RAST.CDS.4127

3. ATP:glycerol 3-phosphotransferase, EC 2.7.1.30
   ATP + Glycerol -> ADP + H+ + Glycerol-3-phosphate  (cytosol_0)
   Genes: Lelliottia_amnigena_S34_bc34__testmultiplegenomes.RAST.CDS.4687

4. Glycerol:NAD+ oxidoreductase, EC 1.1.1.-, 1.1.1.1, 1.1.1.21
   NAD + Glycerol <-> NADH + H+ + D-Glyceraldehyde  (cytosol_0)
   Genes: Lelliottia_amnigena_S34_bc34__testmultiplegenomes.RAST.CDS.4126 or Lelliottia_amnigena_S34_bc34__testmultiplegenomes.RAST.CDS.5011 or Lelliottia_amnigena_S34_bc34__testmultiplegenomes.RAST.CDS.1043 or Lelliottia_amnigena_S34_bc34__testmultiplegenomes.RAST.CDS.2136 or Lelliottia_amnigena_S34_bc34__testmultiplegenomes.RAST.CDS.1042 or Lelliottia_amnigena_S34_bc34__testmultiplegenomes.RAST.CDS.2135 or Lelliottia_amnigena_S34_bc34__testmultiplegenomes.RAST.CDS.2134

Genes: Lelliottia_amnigena_S34_bc34__testmultiplegenomes.RAST.CDS.4667, Lelliottia_amnigena_S34_bc34__testmultiplegenomes.RAST.CDS.4687, Lelliottia_amnigena_S34_bc34__testmultiplegenomes.RAST.CDS.4126, Lelliottia_amnigena_S34_bc34__testmultiplegenomes.RAST.CDS.5011, Lelliottia_amnigena_S34_bc34__testmultiplegenomes.RAST.CDS.1043, Lelliottia_amnigena_S34_bc34__testmultiplegenomes.RAST.CDS.2136, Lelliottia_amnigena_S34_bc34__testmultiplegenomes.RAST.CDS.1042, Lelliottia_amnigena_S34_bc34__testmultiplegenomes.RAST.CDS.2135, Lelliottia_amnigena_S34_bc34__testmultiplegenomes.RAST.CDS.2134, Lelliottia_amnigena_S34_bc34__testmultiplegenomes.RAST.CDS.4127